# Araip.ZP5MJ targets

Organism: Arachis ipaensis
Source: PlantRegMap
Method: promoter motif matches that lie in conserved elements or pass the FunTFBS conservation filter

Targets with a functional binding site (FunTFBS) (11):
Araip.1E51H, Araip.5MW6R, Araip.6NZ59, Araip.BGI98, Araip.CU03Q, Araip.EJV19, Araip.M5K02, Araip.T78WR, Araip.X3MVE, Araip.Z3ZCV, Araip.ZLV6B

Targets with a motif in a conserved element (173):
Araip.K222Y, Araip.FL5N3, Araip.WY2KJ, Araip.98IJ0, Araip.2BE6W, Araip.50RYR, Araip.I3DPA, Araip.Z6UI1, Araip.GG0T2, Araip.FP5XW, Araip.C0Q51, Araip.NC1SU, Araip.02EV3, Araip.FJG2S, Araip.F3L7U, Araip.Y82BF, Araip.LJ0XR, Araip.U8LVY, Araip.UML46, Araip.MG532, Araip.C5U3A, Araip.M1FPE, Araip.NNX3U, Araip.MEU6J, Araip.8W5F7,
Araip.IT9LR, Araip.44SH7, Araip.K5DNU, Araip.TQ2BR, Araip.6N803, Araip.19N4V, Araip.R79KU, Araip.HXU0A, Araip.S9EHS, Araip.965E5, Araip.M80JR, Araip.S78WF, Araip.986AT, Araip.8505Z, Araip.WR62W, Araip.233C9, Araip.E0IYQ, Araip.Y2H1R, Araip.F2Z9G, Araip.6UE4Z, Araip.MJM6V, Araip.X7422, Araip.267RU, Araip.5V5V3, Araip.S7NNV,
Araip.9V46Z, Araip.6S70L, Araip.CCQ3W, Araip.5VR5G, Araip.J49VC, Araip.LDX34, Araip.YG2I8, Araip.X9CTW, Araip.30GQD, Araip.DSZ1Z, Araip.6D55B, Araip.VM0AW, Araip.JT263, Araip.5HK6K, Araip.D0L0D, Araip.A954Z, Araip.4XU7T, Araip.E5STG, Araip.4V5MM, Araip.CWA2P, Araip.FK1K7, Araip.AP706, Araip.SBC75, Araip.A7YPK, Araip.D1KV2,
Araip.M3RCE, Araip.K3KGD, Araip.ET1GA, Araip.MCM4X, Araip.LE7UX, Araip.5UF8N, Araip.Y26QH, Araip.TF81A, Araip.LP6S7, Araip.2IL47, Araip.7P1LT, Araip.CDX9M, Araip.RP87W, Araip.R5W4R, Araip.GEG2J, Araip.Z1EXY, Araip.Z1V0L, Araip.EY6EY, Araip.P2YH6, Araip.L2SQL, Araip.RKA1Y, Araip.X3D7D, Araip.C95X7, Araip.6F36U, Araip.ULK6W,
Araip.AK0DQ, Araip.VS29P, Araip.AMR4L, Araip.QS1QF, Araip.X53Q3, Araip.2TI5X, Araip.LB7SL, Araip.H5UA4, Araip.K3JGE, Araip.WP6T5, Araip.31662, Araip.D9D6E, Araip.A73F2, Araip.J0010, Araip.DS1QH, Araip.IHP01, Araip.X0GGN, Araip.9AS7M, Araip.X3DT3, Araip.5TX82, Araip.Q1BEW, Araip.37ILQ, Araip.63H3C, Araip.X1F3R, Araip.E0XSF,
Araip.DYJ2G, Araip.X5UU2, Araip.2Z47W, Araip.WS5LT, Araip.E3A5Q, Araip.K2TUF, Araip.5ZK2C, Araip.5QK88, Araip.9A4Q4, Araip.KA3SR, Araip.1HV1C, Araip.W42KI, Araip.K5VKJ, Araip.CK179, Araip.NCJ35, Araip.1Y703, Araip.A9H3K, Araip.3H9YN, Araip.AFG7C, Araip.72JTP, Araip.CA049, Araip.60K6G, Araip.LVV0R, Araip.3QQ7J, Araip.36I6E,
Araip.BU32W, Araip.497ST, Araip.S3X4J, Araip.80R5B, Araip.T7GHK, Araip.N1GGK, Araip.36X0Y, Araip.RU1ZF, Araip.0B9ST, Araip.Z5C3W, Araip.A5E0H, Araip.40BP3, Araip.V5VSU, Araip.WU69J, Araip.YX6N8, Araip.Y7S1I, Araip.6P4WD, Araip.M0GMD, Araip.TWJ6X, Araip.X5HM8, Araip.MF53E, Araip.R66IE, Araip.L0YAL
